L-leucine biosynthesis in Shewanella algae

Class: Amino-acid biosynthesis. Proteins placed by automatic annotation (unreviewed entries).

Sub-pathway: L-leucine from 3-methyl-2-oxobutanoate
Step 1 of 4: 2-isopropylmalate synthase (EC 2.3.3.13). Genes: leuA (NCTC10738_01242, A0A379Z9X8)
  3-methyl-2-oxobutanoate + acetyl-CoA + H2O = (2S)-2-isopropylmalate + CoA + H(+) [RHEA:21524]
Step 2 of 4: 3-isopropylmalate dehydratase (EC 4.2.1.33). Genes: leuC (NCTC10738_01240, A0A379Z918), leuD1 (NCTC10738_01239, A0A379Z935)
  (2R,3S)-3-isopropylmalate = (2S)-2-isopropylmalate [RHEA:32287]
Step 3 of 4: 3-isopropylmalate dehydrogenase (EC 1.1.1.85). Genes: leuB (NCTC10738_01241, A0A379Z945)
  (2R,3S)-3-isopropylmalate + NAD(+) = 4-methyl-2-oxopentanoate + CO2 + NADH [RHEA:32271]
Step 4 of 4: branched-chain-amino-acid transaminase (EC 2.6.1.42). Genes: ilvK (NCTC10738_01277, A0A379Z9E7)
  L-leucine + 2-oxoglutarate = 4-methyl-2-oxopentanoate + L-glutamate [RHEA:18321]
  L-valine + 2-oxoglutarate = 3-methyl-2-oxobutanoate + L-glutamate [RHEA:24813]
  L-isoleucine + 2-oxoglutarate = (S)-3-methyl-2-oxopentanoate + L-glutamate [RHEA:24801]
